Organism: Geobacillus subterraneus. Proteins placed by automatic annotation (unreviewed entries).

Sub-pathway: L-threonine from L-aspartate
Step 1 of 5: aspartate kinase (EC 2.7.2.4). Genes: yclM (GsuE55_25600, A0A679FTZ4), dapG (GsuE55_14670, A0A679FV32)
  L-aspartate + ATP = 4-phospho-L-aspartate + ADP [RHEA:23776]
Step 2 of 5: aspartate-semialdehyde dehydrogenase (EC 1.2.1.11). Genes: asd (GsuE55_14680, A0A679FQ00)
  L-aspartate 4-semialdehyde + phosphate + NADP(+) = 4-phospho-L-aspartate + NADPH + H(+) [RHEA:24284]
Step 3 of 5: homoserine dehydrogenase (EC 1.1.1.3). Genes: hom (GsuE55_22370, A0A679FX74)
  L-homoserine + NADP(+) = L-aspartate 4-semialdehyde + NADPH + H(+) [RHEA:15761]
Step 4 of 5: homoserine kinase (EC 2.7.1.39). Genes: thrB (GsuE55_22350, A0A679FLG0)
  L-homoserine + ATP = O-phospho-L-homoserine + ADP + H(+) [RHEA:13985]
Step 5 of 5: threonine synthase (EC 4.2.3.1). Genes: thrC (GsuE55_22360, A0A679FN21)
  O-phospho-L-homoserine + H2O = L-threonine + phosphate [RHEA:10840]

Pathway: L-threonine biosynthesis (amino-acid biosynthesis) in Geobacillus subterraneus.
